EMBL GEMs Vibrio proteolyticus NBRC 13287: Amino Acid Metabolism
Organism: Vibrio proteolyticus NBRC 13287
4 reactions and 4 genes.
The model file names no subsystems; reactions are grouped by the subsystem or pathway that their identifiers have in BiGG, VMH, KEGG or MetaCyc, so a group may be only a fragment of its pathway.

1. L-alanine dehydrogenase, EC 1.4.1.1
   L-Alanine + H2O + NAD+ -> H+ + NADH + Ammonium + Pyruvate  (cytosol)
   Genes: WP_021704165.1

2. Carboxyspermidine dehydrogenase, EC 1.5.1.43
   L-Aspartate 4-semialdehyde + H+ + NADPH + Putrescine -> H2O + NADP+ + Carboxyspermidine  (cytosol)
   Genes: WP_021705447.1

3. Carboxynorspermidine decarboxylase, EC 4.1.1.96
   H+ + Carboxyspermidine -> CO2 + Spermidine  (cytosol)
   Genes: WP_021705448.1

4. Ornithine transacetylase, EC 2.3.1.35
   N2-Acetyl-L-ornithine + L-Glutamate <-> N-Acetyl-L-glutamate + Ornithine  (cytosol)
   Genes: WP_021706027.1